A KEGG organism pathway
Organism: Sphingobacterium faecium (Prokaryotes > Bacteria > Bacteroidota > Sphingobacterium)
Projected from a reference pathway through KEGG orthologs, so not all of it need apply to this organism.

Reaction sequence 1:
Step 1: L-Ornithine <=> L-Glutamate 5-semialdehyde. L-Ornithine + 2-Oxoglutarate <=> L-Glutamate 5-semialdehyde + L-Glutamate (R00667, EC 2.6.1.13). Catalysed by ornithine--oxo-acid transaminase: rocD (MUK51_07980).
Step 2: L-Glutamate 5-semialdehyde <=> (S)-1-Pyrroline-5-carboxylate. L-Glutamate 5-semialdehyde <=> (S)-1-Pyrroline-5-carboxylate + H2O (R03314). Non-enzymatic.
Step 3: (S)-1-Pyrroline-5-carboxylate <=> L-Proline. L-Proline + NAD+ <=> (S)-1-Pyrroline-5-carboxylate + NADH + H+ (R01248, EC 1.5.1.2). Catalysed by pyrroline-5-carboxylate reductase: proC (MUK51_16445). Alternatively: L-Proline + NADP+ <=> (S)-1-Pyrroline-5-carboxylate + NADPH + H+ (R01251, EC 1.5.1.2). Catalysed by pyrroline-5-carboxylate reductase: proC.
Step 4: L-Proline => (S)-1-Pyrroline-5-carboxylate. L-Proline + Quinone <=> (S)-1-Pyrroline-5-carboxylate + Hydroquinone (R01253, EC 1.5.5.2). Catalysed by proline dehydrogenase: MUK51_09580.

Reaction sequence 2:
Step 1: L-Glutamate => L-Glutamyl 5-phosphate. ATP + L-Glutamate <=> ADP + L-Glutamyl 5-phosphate (R00239, EC 2.7.2.11). Catalysed by glutamate 5-kinase: proB (MUK51_15925).
Step 2: L-Glutamyl 5-phosphate => L-Glutamate 5-semialdehyde. L-Glutamate 5-semialdehyde + Orthophosphate + NADP+ <=> L-Glutamyl 5-phosphate + NADPH + H+ (R03313, EC 1.2.1.41). Catalysed by glutamate-5-semialdehyde dehydrogenase: MUK51_15920.
Step 3: L-Glutamate 5-semialdehyde <=> (S)-1-Pyrroline-5-carboxylate. L-Glutamate 5-semialdehyde <=> (S)-1-Pyrroline-5-carboxylate + H2O (R03314). Non-enzymatic.
Step 4: (S)-1-Pyrroline-5-carboxylate <=> L-Proline. Reaction R01251 (proC), as in step 3 of reaction sequence 1.

Reaction sequence 3 (genes listed for only part of it):
Step 1: L-Arginine => Agmatine. L-Arginine <=> Agmatine + CO2 (R00566, EC 4.1.1.19). Catalysed by arginine decarboxylase: MUK51_05270, MUK51_13215.
Step 2: Agmatine => Putrescine. Agmatine + H2O <=> Putrescine + Urea (R01157, EC 3.5.3.11). Catalysed by agmatinase: MUK51_11915.
Step 3: New starting compound: S-Adenosyl-L-methionine => S-Adenosylmethioninamine. Reaction R00178. No gene is listed for this step.
Step 4: S-Adenosylmethioninamine + Putrescine => Spermidine. Reaction R01920. No gene is listed for this step.

Further reactions:
* N4-Acetylaminobutanal => 4-Acetamidobutanoate. N4-Acetylaminobutanal + NAD+ + H2O <=> 4-Acetamidobutanoate + NADH + H+ (R05050, EC 1.2.1.3). Catalysed by aldehyde dehydrogenase (NAD+): MUK51_04855.
* L-Glutamate 5-semialdehyde => L-Glutamate. L-Glutamate 5-semialdehyde + NADP+ + H2O <=> L-Glutamate + NADPH + H+ (R13148, EC 1.2.1.88). Catalysed by 1-pyrroline-5-carboxylate dehydrogenase: pruA (MUK51_16315).
* 4-Aminobutyraldehyde => 4-Aminobutanoate. 4-Aminobutyraldehyde + NADP+ + H2O <=> 4-Aminobutanoate + NADPH + H+ (R01986, EC 1.2.1.3). Catalysed by aldehyde dehydrogenase (NAD+): MUK51_04855.
* 4-Aminobutyraldehyde => 4-Aminobutanoate. 4-Aminobutyraldehyde + NAD+ + H2O <=> 4-Aminobutanoate + NADH + H+ (R02549, EC 1.2.1.3). Catalysed by aldehyde dehydrogenase (NAD+): MUK51_04855.
* L-Glutamate 5-semialdehyde => L-Glutamate. L-Glutamate 5-semialdehyde + NAD+ + H2O <=> L-Glutamate + NADH + H+ (R00245, EC 1.2.1.88). Catalysed by 1-pyrroline-5-carboxylate dehydrogenase: pruA.
* (S)-1-Pyrroline-5-carboxylate => L-Glutamate. (S)-1-Pyrroline-5-carboxylate + NAD+ + 2 H2O <=> L-Glutamate + NADH + H+ (R00707, EC 1.2.1.88). Catalysed by 1-pyrroline-5-carboxylate dehydrogenase: pruA.
* L-1-Pyrroline-3-hydroxy-5-carboxylate => Hydroxyproline. Hydroxyproline + NAD+ <=> L-1-Pyrroline-3-hydroxy-5-carboxylate + NADH + H+ (R03291, EC 1.5.1.2). Catalysed by pyrroline-5-carboxylate reductase: proC.
* L-1-Pyrroline-3-hydroxy-5-carboxylate => Hydroxyproline. Hydroxyproline + NADP+ <=> L-1-Pyrroline-3-hydroxy-5-carboxylate + NADPH + H+ (R03293, EC 1.5.1.2). Catalysed by pyrroline-5-carboxylate reductase: proC.
* L-4-Hydroxyglutamate semialdehyde => L-erythro-4-Hydroxyglutamate. L-erythro-4-Hydroxyglutamate + NADH + H+ <=> L-4-Hydroxyglutamate semialdehyde + NAD+ + H2O (R05051, EC 1.2.1.88). Catalysed by 1-pyrroline-5-carboxylate dehydrogenase: pruA.
* L-erythro-4-Hydroxyglutamate => (4R)-4-Hydroxy-2-oxoglutarate. L-erythro-4-Hydroxyglutamate + 2-Oxoglutarate <=> (4R)-4-Hydroxy-2-oxoglutarate + L-Glutamate (R05052, EC 2.6.1.1). Catalysed by aspartate aminotransferase: MUK51_04380, MUK51_11675.
* L-1-Pyrroline-3-hydroxy-5-carboxylate => L-erythro-4-Hydroxyglutamate. L-1-Pyrroline-3-hydroxy-5-carboxylate + NAD+ + 2 H2O <=> L-erythro-4-Hydroxyglutamate + NADH + H+ (R04444, EC 1.2.1.88). Catalysed by 1-pyrroline-5-carboxylate dehydrogenase: pruA.
* L-1-Pyrroline-3-hydroxy-5-carboxylate => L-erythro-4-Hydroxyglutamate. L-1-Pyrroline-3-hydroxy-5-carboxylate + NADP+ + 2 H2O <=> L-erythro-4-Hydroxyglutamate + NADPH + H+ (R04445, EC 1.2.1.88). Catalysed by 1-pyrroline-5-carboxylate dehydrogenase: pruA.

Name of this pathway: Arginine and proline metabolism - Sphingobacterium faecium
KEGG pathway sfae00330
Class: Metabolism > Amino acid metabolism

Modules complete in this genome:
* Proline biosynthesis, glutamate => proline (M00015)
* Proline degradation, proline => glutamate (M00970)
* Proline metabolism (M00972)
